Organism: Physcomitrium patens
Source: MapMan bin assignment (MapMan 3, cosmoss V1.6)

Genes assigned to this bin (11):
Pp1s162_143V6.1, Pp1s19_279V6.1, Pp1s19_281V6.1, Pp1s241_33V6.1, Pp1s241_33V6.2, Pp1s345_10V6.1, Pp1s345_24V6.1, Pp1s34_68V6.1, Pp1s355_39V6.1, Pp1s40_17V6.1, Pp1s475_21V6.1

MapMan bin: N-metabolism > ammonia metabolism > glutamine synthase
Identifier: 12.2.2
Parent bin: N-metabolism > ammonia metabolism
